Protein lipoylation via exogenous pathway in Desulfotalea psychrophila LSv54

Class: Protein modification. Proteins placed by automatic annotation (unreviewed entries).

Sub-pathway: protein N(6)-(lipoyl)lysine from lipoate
Step 1 of 2: lipoate--protein ligase (EC 6.3.1.20). Genes: DPPB42 (Q6AIE1), DP2092 (Q6ALF4)
  L-lysyl-[lipoyl-carrier protein] + (R)-lipoate + ATP = N(6)-[(R)-lipoyl]-L-lysyl-[lipoyl-carrier protein] + AMP + diphosphate + H(+) [RHEA:49288]
